Organism: Hyphomonas pacifica. Proteins placed by automatic annotation (unreviewed entries).

Sub-pathway: thiamine phosphate from 4-amino-2-methyl-5-diphosphomethylpyrimidine and 4-methyl-5-(2-phosphoethyl)-thiazole
Step 1 of 1: thiamine phosphate synthase (EC 2.5.1.3). Genes: thiE (HY3_14205, A0A062U0Z0)
  2-[(2R,5Z)-2-carboxy-4-methylthiazol-5(2H)-ylidene]ethyl phosphate + 4-amino-2-methyl-5-(diphosphooxymethyl)pyrimidine + 2 H(+) = thiamine phosphate + CO2 + diphosphate [RHEA:47844]
  2-(2-carboxy-4-methylthiazol-5-yl)ethyl phosphate + 4-amino-2-methyl-5-(diphosphooxymethyl)pyrimidine + 2 H(+) = thiamine phosphate + CO2 + diphosphate [RHEA:47848]
  4-methyl-5-(2-phosphooxyethyl)-thiazole + 4-amino-2-methyl-5-(diphosphooxymethyl)pyrimidine + H(+) = thiamine phosphate + diphosphate [RHEA:22328]

Sub-pathway: thiamine diphosphate from thiamine phosphate
Step 1 of 1: thiamine-phosphate kinase (EC 2.7.4.16). Genes: thiL (HY3_01325, A0A062TUE5)
  thiamine phosphate + ATP = thiamine diphosphate + ADP [RHEA:15913]

Not placed at a step:
Member: phosphomethylpyrimidine synthase (EC 4.1.99.17). Genes: thiC (HY3_12890, A0A062U445)
  5-amino-1-(5-phospho-beta-D-ribosyl)imidazole + S-adenosyl-L-methionine = 4-amino-2-methyl-5-(phosphooxymethyl)pyrimidine + CO + 5'-deoxyadenosine + formate + L-methionine + 3 H(+) [RHEA:24840]
Member: thiazole synthase (EC 2.8.1.10). Genes: thiG (HY3_01620, A0A062U1S7)
  [ThiS sulfur-carrier protein]-C-terminal-Gly-aminoethanethioate + 2-iminoacetate + 1-deoxy-D-xylulose 5-phosphate = [ThiS sulfur-carrier protein]-C-terminal Gly-Gly + 2-[(2R,5Z)-2-carboxy-4-methylthiazol-5(2H)-ylidene]ethyl phosphate + 2 H2O + H(+) [RHEA:26297]
Other members. Genes: HY3_07940 (A0A062U041)

Pathway: thiamine diphosphate biosynthesis (cofactor biosynthesis) in Hyphomonas pacifica.
